A KEGG organism pathway
Organism: Kwoniella bestiolae (Eukaryotes > Fungi > Basidiomycetes > Tremellomycetes)
Projected from a reference pathway through KEGG orthologs, so not all of it need apply to this organism.

[Reaction sequence 1]
1. Tetrahydrofolate <=> 5,10-Methylenetetrahydrofolate. 5,10-Methylenetetrahydrofolate + Glycine + H2O <=> Tetrahydrofolate + L-Serine (R00945, EC 2.1.2.1). Catalysed by glycine hydroxymethyltransferase: I302_100433 (30208208).
2. 5,10-Methylenetetrahydrofolate <=> 5,10-Methenyltetrahydrofolate. 5,10-Methylenetetrahydrofolate + NADP+ <=> 5,10-Methenyltetrahydrofolate + NADPH (R01220, EC 1.5.1.5). Catalysed by methylenetetrahydrofolate dehydrogenase (NADP+) / methenyltetrahydrofolate cyclohydrolase / formyltetrahydrofolate synthetase: I302_107375 (30211286). Alternatively: 5,10-Methylenetetrahydrofolate + NAD+ <=> 5,10-Methenyltetrahydrofolate + NADH (R01218, EC 1.5.1.15). Catalysed by methylenetetrahydrofolate dehydrogenase (NAD+): I302_101203 (30208975).
3. 5,10-Methenyltetrahydrofolate <=> 10-Formyltetrahydrofolate. 5,10-Methenyltetrahydrofolate + H2O <=> 10-Formyltetrahydrofolate + H+ (R01655, EC 3.5.4.9). Catalysed by methylenetetrahydrofolate dehydrogenase (NADP+) / methenyltetrahydrofolate cyclohydrolase / formyltetrahydrofolate synthetase: I302_107375.
4. 10-Formyltetrahydrofolate <=> Tetrahydrofolate. Tetrahydrofolate + Formate + ATP <=> ADP + Orthophosphate + 10-Formyltetrahydrofolate (R00943, EC 6.3.4.3). Catalysed by methylenetetrahydrofolate dehydrogenase (NADP+) / methenyltetrahydrofolate cyclohydrolase / formyltetrahydrofolate synthetase: I302_107375.

[Reaction sequence 2]
1. L-Serine + L-Homocysteine => L-Cystathionine. L-Serine + L-Homocysteine <=> L-Cystathionine + H2O (R01290, EC 4.2.1.22). Catalysed by cystathionine beta-synthase: I302_102887 (30205981).
2. L-Cystathionine => L-Cysteine. L-Cystathionine + H2O <=> L-Cysteine + Ammonia + 2-Oxobutanoate (R01001, EC 4.4.1.1). Catalysed by cystathionine gamma-lyase: I302_106989 (30210146).

[Reaction sequence 3 (genes listed for only part of it)]
1. L-Methionine => S-Adenosyl-L-methionine. Orthophosphate + Diphosphate + S-Adenosyl-L-methionine <=> ATP + L-Methionine + H2O (R00177, EC 2.5.1.6). Catalysed by S-adenosylmethionine synthetase: I302_103329 (30206431), I302_105204 (30212891).
2. S-Adenosyl-L-methionine => S-Adenosyl-L-homocysteine. Reaction R04858. No gene is listed for this step.
3. S-Adenosyl-L-homocysteine => L-Homocysteine. S-Adenosyl-L-homocysteine + H2O <=> Adenosine + L-Homocysteine (R00192, EC 3.13.2.1). Catalysed by adenosylhomocysteinase: I302_100552 (30208326).
4. L-Serine + L-Homocysteine => L-Cystathionine. Reaction R01290 (I302_102887), as in step 1 of reaction sequence 2.

[Further reactions]
Betaine aldehyde => Betaine. Betaine aldehyde + NAD+ + H2O <=> Betaine + NADH + 2 H+ (R02565, EC 1.2.1.8). Catalysed by aldehyde dehydrogenase family 7 member A1: I302_103007 (30206102).
Betaine aldehyde => Betaine. Betaine aldehyde + NADP+ + H2O <=> Betaine + NADPH + 2 H+ (R02566, EC 1.2.1.8). Catalysed by aldehyde dehydrogenase family 7 member A1: I302_103007.
Tetrahydrofolate <=> 5,10-Methylenetetrahydrofolate. [Protein]-S8-aminomethyldihydrolipoyllysine + Tetrahydrofolate <=> Dihydrolipoylprotein + 5,10-Methylenetetrahydrofolate + Ammonia (R04125, EC 2.1.2.10). Catalysed by glycine cleavage system T protein (aminomethyltransferase): I302_104112 (30207219).
5,10-Methylenetetrahydrofolate => 5-Methyltetrahydrofolate. 5-Methyltetrahydrofolate + NADP+ <=> 5,10-Methylenetetrahydrofolate + NADPH + H+ (R01224, EC 1.5.1.53). Catalysed by methylenetetrahydrofolate reductase (NADPH): I302_102971 (30206066), I302_106179 (30209702).
5,10-Methylenetetrahydrofolate <=> Dihydrofolate. dUMP + 5,10-Methylenetetrahydrofolate <=> Dihydrofolate + dTMP (R02101, EC 2.1.1.45). Catalysed by thymidylate synthase: I302_100303 (30208074).
Dihydrofolate <=> Tetrahydrofolate. Tetrahydrofolate + NAD+ <=> Dihydrofolate + NADH + H+ (R00936, EC 1.5.1.3). Catalysed by dihydrofolate reductase: I302_100233 (30208006).
Dihydrofolate <=> Tetrahydrofolate. Tetrahydrofolate + NADP+ <=> Dihydrofolate + NADPH + H+ (R00939, EC 1.5.1.3). Catalysed by dihydrofolate reductase: I302_100233.
5,10-Methenyltetrahydrofolate => Folinic acid. Folinic acid <=> 5,10-Methenyltetrahydrofolate + H2O (R02300, EC 2.1.2.10). Catalysed by glycine cleavage system T protein (aminomethyltransferase): I302_104112.
Folinic acid => 5,10-Methenyltetrahydrofolate. ATP + Folinic acid + H+ <=> ADP + Orthophosphate + 5,10-Methenyltetrahydrofolate (R02301, EC 6.3.3.2). Catalysed by 5-formyltetrahydrofolate cyclo-ligase: I302_103155 (30206252).
5,10-Methenyltetrahydrofolate => Tetrahydrofolate. 5'-Phosphoribosylglycinamide + 5,10-Methenyltetrahydrofolate + H2O <=> 5'-Phosphoribosyl-N-formylglycinamide + Tetrahydrofolate (R04326, EC 2.1.2.2). Catalysed by phosphoribosylglycinamide formyltransferase: I302_104131 (30207238).
10-Formyltetrahydrofolate <=> Tetrahydrofolate. 10-Formyltetrahydrofolate + 5'-Phosphoribosylglycinamide <=> Tetrahydrofolate + 5'-Phosphoribosyl-N-formylglycinamide (R04325, EC 2.1.2.2). Catalysed by phosphoribosylglycinamide formyltransferase: I302_104131.
10-Formyltetrahydrofolate <=> Tetrahydrofolate. 10-Formyltetrahydrofolate + 1-(5'-Phosphoribosyl)-5-amino-4-imidazolecarboxamide <=> Tetrahydrofolate + 1-(5'-Phosphoribosyl)-5-formamido-4-imidazolecarboxamide (R04560, EC 2.1.2.3). Catalysed by phosphoribosylaminoimidazolecarboxamide formyltransferase / IMP cyclohydrolase: I302_103092 (30206191).
L-Homocysteine => L-Methionine. S-Methyl-L-methionine + L-Homocysteine <=> 2 L-Methionine (R11063, EC 2.1.1.10). Catalysed by homocysteine S-methyltransferase: I302_100211 (30207983).
Folate => Tetrahydrofolate. Tetrahydrofolate + 2 NAD+ <=> Folate + 2 NADH + 2 H+ (R00937, EC 1.5.1.3). Catalysed by dihydrofolate reductase: I302_100233.
Folate => Tetrahydrofolate. Tetrahydrofolate + 2 NADP+ <=> Folate + 2 NADPH + 2 H+ (R00940, EC 1.5.1.3). Catalysed by dihydrofolate reductase: I302_100233.
Folate <=> Dihydrofolate. Dihydrofolate + NAD+ <=> Folate + NADH + H+ (R02235, EC 1.5.1.3). Catalysed by dihydrofolate reductase: I302_100233.
Folate <=> Dihydrofolate. Dihydrofolate + NADP+ <=> Folate + NADPH + H+ (R02236, EC 1.5.1.3). Catalysed by dihydrofolate reductase: I302_100233.

[Other genes on the map]
I302_102040 (30205124): (RefSeq) glycine dehydrogenase [K00281; EC 1.4.4.2]
I302_100684 (30208458): (RefSeq) dihydrolipoyl dehydrogenase [K00382; EC 1.8.1.4]
I302_107076 (30210058): glycine cleavage system H protein [K02437]

This pathway is One carbon pool by folate - Kwoniella bestiolae.
KEGG pathway kbi00670
Class: Metabolism > Metabolism of cofactors and vitamins

[Modules complete in this genome]
C1-unit interconversion, eukaryotes (M00141)
Cysteine biosynthesis, homocysteine + serine => cysteine (M00338)
Glycine cleavage system (M00621)
